One subsystem of EMBL GEMs Comamonas terrae NBRC 106524, a genome-scale metabolic model of Comamonas terrae NBRC 106524: 183 reactions and 21 genes (part 1 of 2).
The model file names no subsystems; reactions are grouped by the subsystem or pathway that their identifiers have in BiGG, VMH, KEGG or MetaCyc, so a group may be only a fragment of its pathway.

- Dodecanoyl-ACP (n-C12:0ACP) + H+ + Phosphate -> Acyl carrier protein + Dodecanoly-phosphate (n-C12:0) in the cytosol. Acyl-(acyl carrier protein):phosphate acyltransferase (C12:0), encoded by plsX or (acpP and plsX).
- Dodecanoly-phosphate (n-C12:0) + Glycerol 3-phosphate -> 1-dodecanoyl-sn-glycerol 3-phosphate + H+ + Phosphate in the cytosol. Acyl-phosphate:glycerol-3-phosphate acyltransferase (C12:0), encoded by plsY.
- 1-dodecanoyl-sn-glycerol 3-phosphate + Dodecanoyl-ACP (n-C12:0ACP) -> Acyl carrier protein + 1,2-didodecanoyl-sn-glycerol 3-phosphate in the cytosol. 1-tetradecanoyl-sn-glycerol 3-phosphate O-acyltransferase (n-C12:0) (EC 2.3.1.51), encoded by Cte04_RS09835 or Cte04_RS12015.
- CTP + H+ + 1,2-didodecanoyl-sn-glycerol 3-phosphate -> CDP-1,2-didodecanoylglycerol + Diphosphate in the cytosol. CDP-diacylglycerol synthetase (n-C12:0) (EC 2.7.7.41), encoded by Cte04_RS15770.
- CDP-1,2-didodecanoylglycerol + Glycerol 3-phosphate -> CMP + H+ + Phosphatidylglycerophosphate (didodecanoyl, n-C12:0) in the cytosol. Phosphatidylglycerol synthase (n-C12:0) (EC 2.7.8.5), encoded by pgsA.
- H2O + Phosphatidylglycerophosphate (didodecanoyl, n-C12:0) -> Phosphatidylglycerol (didodecanoyl, n-C12:0) + Phosphate in the cytosol. Phosphatidylglycerol phosphate phosphatase (n-C14:0) (EC 3.1.3.27), encoded by WP_066475545.1.
- CDP-1,2-didodecanoylglycerol + L-Serine -> CMP + H+ + Phosphatidylserine (didodecanoyl, n-C12:0) in the cytosol. Phosphatidylserine syntase (n-C12:0) (EC 2.7.8.8), encoded by pssA.
- H+ + Phosphatidylserine (didodecanoyl, n-C12:0) -> CO2 + Phosphatidylethanolamine (didodecanoyl, n-C12:0) in the cytosol. Phosphatidylserine decarboxylase (n-C12:0) (EC 4.1.1.65), encoded by asd.
- H2O + 1,2-didodecanoyl-sn-glycerol 3-phosphate -> 1,2-Diacyl-sn-glycerol (didodecanoyl, n-C12:0) + Phosphate in the cytosol. Phosphatidate phosphatase (n-C12:0), no gene assigned.
- 1,2-Diacyl-sn-glycerol (didodecanoyl, n-C12:0) + ATP -> ADP + H+ + 1,2-didodecanoyl-sn-glycerol 3-phosphate in the cytosol. Diacylglycerol kinase (n-C12:0), encoded by Cte04_RS18145.
- H+ + Myristoyl-ACP (n-C14:0ACP) + Phosphate -> Acyl carrier protein + Tetradecanoyl-phosphate (n-C14:0) in the cytosol. Acyl-(acyl carrier protein):phosphate acyltransferase (C14:0), encoded by plsX or (acpP and plsX).
- Glycerol 3-phosphate + Tetradecanoyl-phosphate (n-C14:0) -> 1-tetradecanoyl-sn-glycerol 3-phosphate + H+ + Phosphate in the cytosol. Acyl-phosphate:glycerol-3-phosphate acyltransferase (C14:0), encoded by plsY.
- 1-tetradecanoyl-sn-glycerol 3-phosphate + Myristoyl-ACP (n-C14:0ACP) -> Acyl carrier protein + 1,2-ditetradecanoyl-sn-glycerol 3-phosphate in the cytosol. 1-tetradecanoyl-sn-glycerol 3-phosphate O-acyltransferase (n-C14:0) (EC 2.3.1.51), encoded by Cte04_RS09835 or Cte04_RS12015.
- CTP + H+ + 1,2-ditetradecanoyl-sn-glycerol 3-phosphate -> CDP-1,2-ditetradecanoylglycerol + Diphosphate in the cytosol. CDP-diacylglycerol synthetase (n-C14:0) (EC 2.7.7.41), no gene assigned.
- CDP-1,2-ditetradecanoylglycerol + Glycerol 3-phosphate -> CMP + H+ + Phosphatidylglycerophosphate (ditetradecanoyl, n-C14:0) in the cytosol. Phosphatidylglycerol synthase (n-C14:0), encoded by pgsA.
- H2O + Phosphatidylglycerophosphate (ditetradecanoyl, n-C14:0) -> Phosphatidylglycerol (ditetradecanoyl, n-C14:0) + Phosphate in the cytosol. Phosphatidylglycerol phosphate phosphatase (n-C14:0), encoded by WP_066475545.1.
- CDP-1,2-ditetradecanoylglycerol + L-Serine -> CMP + H+ + Phosphatidylserine (ditetradecanoyl, n-C14:0) in the cytosol. Phosphatidylserine syntase (n-C14:0), encoded by pssA.
- H+ + Phosphatidylserine (ditetradecanoyl, n-C14:0) -> CO2 + Phosphatidylethanolamine (ditetradecanoyl, n-C14:0) in the cytosol. Phosphatidylserine decarboxylase (n-C14:0), encoded by asd.
- H2O + 1,2-ditetradecanoyl-sn-glycerol 3-phosphate -> 1,2-Diacyl-sn-glycerol (ditetradecanoyl, n-C14:0) + Phosphate in the cytosol. Phosphatidate phosphatase (n-C14:0), no gene assigned.
- 1,2-Diacyl-sn-glycerol (ditetradecanoyl, n-C14:0) + ATP -> ADP + H+ + 1,2-ditetradecanoyl-sn-glycerol 3-phosphate in the cytosol. Diacylglycerol kinase (n-C14:0), encoded by Cte04_RS18145.
- H+ + Phosphate + Cis-tetradec-7-enoyl-[acyl-carrier protein] (n-C14:1) -> Acyl carrier protein + Tetradecanoyl-phosphate (n-C14:1) in the cytosol. Acyl-(acyl carrier protein):phosphate acyltransferase (C14:1), encoded by plsX or (acpP and plsX).
- Glycerol 3-phosphate + Tetradecanoyl-phosphate (n-C14:1) -> 1-tetradec-7-enoyl-sn-glycerol 3-phosphate + H+ + Phosphate in the cytosol. Acyl-phosphate:glycerol-3-phosphate acyltransferase (C14:1), encoded by plsY.
- 1-tetradec-7-enoyl-sn-glycerol 3-phosphate + Cis-tetradec-7-enoyl-[acyl-carrier protein] (n-C14:1) -> Acyl carrier protein + 1,2-ditetradec-7-enoyl-sn-glycerol 3-phosphate in the cytosol. 1-tetradec-7-enoyl-sn-glycerol 3-phosphate O-acyltransferase (n-C14:1) (EC 2.3.1.51), encoded by Cte04_RS09835 or Cte04_RS12015.
- CTP + H+ + 1,2-ditetradec-7-enoyl-sn-glycerol 3-phosphate -> CDP-1,2-ditetradec-7-enoylglycerol + Diphosphate in the cytosol. CDP-diacylglycerol synthetase (n-C14:1) (EC 2.7.7.41), no gene assigned.
- CDP-1,2-ditetradec-7-enoylglycerol + Glycerol 3-phosphate -> CMP + H+ + Phosphatidylglycerophosphate (ditetradec-7-enoyl, n-C14:1) in the cytosol. Phosphatidylglycerol synthase (n-C14:1), encoded by pgsA.
- H2O + Phosphatidylglycerophosphate (ditetradec-7-enoyl, n-C14:1) -> Phosphatidylglycerol (ditetradec-7-enoyl, n-C14:1) + Phosphate in the cytosol. Phosphatidylglycerol phosphate phosphatase (n-C14:1), encoded by WP_066475545.1.
- CDP-1,2-ditetradec-7-enoylglycerol + L-Serine -> CMP + H+ + Phosphatidylserine (ditetradec-7-enoyl, n-C14:1) in the cytosol. Phosphatidylserine syntase (n-C14:1), encoded by pssA.
- H+ + Phosphatidylserine (ditetradec-7-enoyl, n-C14:1) -> CO2 + Phosphatidylethanolamine (ditetradec-7-enoyl, n-C14:1) in the cytosol. Phosphatidylserine decarboxylase (n-C14:1), encoded by asd.
- H2O + 1,2-ditetradec-7-enoyl-sn-glycerol 3-phosphate -> 1,2-Diacyl-sn-glycerol (ditetradec-7-enoyl, n-C14:1) + Phosphate in the cytosol. Phosphatidate phosphatase (n-C14:1), no gene assigned.
- 1,2-Diacyl-sn-glycerol (ditetradec-7-enoyl, n-C14:1) + ATP -> ADP + H+ + 1,2-ditetradec-7-enoyl-sn-glycerol 3-phosphate in the cytosol. Diacylglycerol kinase (n-C14:1), encoded by Cte04_RS18145.
- H+ + Palmitoyl-ACP (n-C16:0ACP) + Phosphate -> Acyl carrier protein + Hexadecanoyl-phosphate (n-C16:0) in the cytosol. Acyl-(acyl carrier protein):phosphate acyltransferase (C16:0), encoded by plsX or (acpP and plsX).
- Glycerol 3-phosphate + Hexadecanoyl-phosphate (n-C16:0) -> 1-hexadecanoyl-sn-glycerol 3-phosphate + H+ + Phosphate in the cytosol. Acyl-phosphate:glycerol-3-phosphate acyltransferase (C16:0), encoded by plsY.
- 1-hexadecanoyl-sn-glycerol 3-phosphate + Palmitoyl-ACP (n-C16:0ACP) -> Acyl carrier protein + 1,2-dihexadecanoyl-sn-glycerol 3-phosphate in the cytosol. 1-hexadecanoyl-sn-glycerol 3-phosphate O-acyltransferase (n-C16:0) (EC 2.3.1.51), encoded by Cte04_RS09835 or Cte04_RS12015.
- CTP + H+ + 1,2-dihexadecanoyl-sn-glycerol 3-phosphate -> CDP-1,2-dihexadecanoylglycerol + Diphosphate in the cytosol. CDP-diacylglycerol synthetase (n-C16:0) (EC 2.7.7.41), encoded by Cte04_RS15770.
- CDP-1,2-dihexadecanoylglycerol + Myo-Inositol -> CMP + H+ + Phosphatidyl 1D myo inositol in the cytosol. CDPPT160, no gene assigned.
- CDP-1,2-dihexadecanoylglycerol + Glycerol 3-phosphate -> CMP + H+ + Phosphatidylglycerophosphate (dihexadecanoyl, n-C16:0) in the cytosol. Phosphatidylglycerol synthase (n-C16:0) (EC 2.7.8.5), encoded by pgsA.
- H2O + Phosphatidylglycerophosphate (dihexadecanoyl, n-C16:0) -> Phosphatidylglycerol (dihexadecanoyl, n-C16:0) + Phosphate in the cytosol. Phosphatidylglycerol phosphate phosphatase (n-C16:0) (EC 3.1.3.27), encoded by WP_066475545.1.
- CDP-1,2-dihexadecanoylglycerol + L-Serine -> CMP + H+ + Phosphatidylserine (dihexadecanoyl, n-C16:0) in the cytosol. Phosphatidylserine syntase (n-C16:0) (EC 2.7.8.8), encoded by pssA.
- H+ + Phosphatidylserine (dihexadecanoyl, n-C16:0) -> CO2 + Phosphatidylethanolamine (dihexadecanoyl, n-C16:0) in the cytosol. Phosphatidylserine decarboxylase (n-C16:0) (EC 4.1.1.65), encoded by asd.
- H+ + Cis-hexadec-9-enoyl-[acyl-carrier protein] (n-C16:1) + Phosphate -> Acyl carrier protein + Hexadecanoyl-phosphate (n-C16:1) in the cytosol. Acyl-(acyl carrier protein):phosphate acyltransferase (C16:1), encoded by plsX or (acpP and plsX).
- Glycerol 3-phosphate + Hexadecanoyl-phosphate (n-C16:1) -> 1-hexadec-9-enoyl-sn-glycerol 3-phosphate + H+ + Phosphate in the cytosol. Acyl-phosphate:glycerol-3-phosphate acyltransferase (C16:1), encoded by plsY.
- 1-hexadec-9-enoyl-sn-glycerol 3-phosphate + Cis-hexadec-9-enoyl-[acyl-carrier protein] (n-C16:1) -> Acyl carrier protein + 1,2-dihexadec-9-enoyl-sn-glycerol 3-phosphate in the cytosol. 1-hexadec-7-enoyl-sn-glycerol 3-phosphate O-acyltransferase (n-C16:1) (EC 2.3.1.51), encoded by Cte04_RS09835 or Cte04_RS12015.
- CTP + H+ + 1,2-dihexadec-9-enoyl-sn-glycerol 3-phosphate -> CDP-1,2-dihexadec-9-enoylglycerol + Diphosphate in the cytosol. CDP-diacylglycerol synthetase (n-C16:1) (EC 2.7.7.41), encoded by Cte04_RS15770.
- CDP-1,2-dihexadec-9-enoylglycerol + Glycerol 3-phosphate -> CMP + H+ + Phosphatidylglycerophosphate (dihexadec-9-enoyl, n-C16:1) in the cytosol. Phosphatidylglycerol synthase (n-C16:1) (EC 2.7.8.5), encoded by pgsA.
- H2O + Phosphatidylglycerophosphate (dihexadec-9-enoyl, n-C16:1) -> Phosphatidylglycerol (dihexadec-9-enoyl, n-C16:1) + Phosphate in the cytosol. Phosphatidylglycerol phosphate phosphatase (n-C16:1) (EC 3.1.3.27), encoded by WP_066475545.1.
- CDP-1,2-dihexadec-9-enoylglycerol + L-Serine -> CMP + H+ + Phosphatidylserine (dihexadec-9-enoyl, n-C16:1) in the cytosol. Phosphatidylserine syntase (n-C16:1) (EC 2.7.8.8), encoded by pssA.
- H+ + Phosphatidylserine (dihexadec-9-enoyl, n-C16:1) -> CO2 + Phosphatidylethanolamine (dihexadec-9enoyl, n-C16:1) in the cytosol. Phosphatidylserine decarboxylase (n-C16:1) (EC 4.1.1.65), encoded by asd.
- H+ + Octadecanoyl-ACP (n-C18:0ACP) + Phosphate -> Acyl carrier protein + Octadecanoyl-phosphate (n-C18:0) in the cytosol. Acyl-(acyl carrier protein):phosphate acyltransferase (C18:0), encoded by plsX or (acpP and plsX).
- Glycerol 3-phosphate + Octadecanoyl-phosphate (n-C18:0) -> 1-octadecanoyl-sn-glycerol 3-phosphate + H+ + Phosphate in the cytosol. Acyl-phosphate:glycerol-3-phosphate acyltransferase (C18:0), encoded by plsY.
- 1-octadecanoyl-sn-glycerol 3-phosphate + Octadecanoyl-ACP (n-C18:0ACP) -> Acyl carrier protein + 1,2-dioctadecanoyl-sn-glycerol 3-phosphate in the cytosol. 1-octadecanoyl-sn-glycerol 3-phosphate O-acyltransferase (n-C18:0) (EC 2.3.1.51), encoded by Cte04_RS09835 or Cte04_RS12015.
- CTP + H+ + 1,2-dioctadecanoyl-sn-glycerol 3-phosphate -> CDP-1,2-dioctadecanoylglycerol + Diphosphate in the cytosol. CDP-diacylglycerol synthetase (n-C18:0) (EC 2.7.7.41), encoded by Cte04_RS15770.
- CDP-1,2-dioctadecanoylglycerol + Glycerol 3-phosphate -> CMP + H+ + Phosphatidylglycerophosphate (dioctadecanoyl, n-C18:0) in the cytosol. Phosphatidylglycerol synthase (n-C18:0) (EC 2.7.8.5), encoded by pgsA.
- H2O + Phosphatidylglycerophosphate (dioctadecanoyl, n-C18:0) -> Phosphatidylglycerol (dioctadecanoyl, n-C18:0) + Phosphate in the cytosol. Phosphatidylglycerol phosphate phosphatase (n-C18:0) (EC 3.1.3.27), encoded by WP_066475545.1.
- CDP-1,2-dioctadecanoylglycerol + L-Serine -> CMP + H+ + Phosphatidylserine (dioctadecanoyl, n-C18:0) in the cytosol. Phosphatidylserine syntase (n-C18:0) (EC 2.7.8.8), encoded by pssA.
- H+ + Phosphatidylserine (dioctadecanoyl, n-C18:0) -> CO2 + Phosphatidylethanolamine (dioctadecanoyl, n-C18:0) in the cytosol. Phosphatidylserine decarboxylase (n-C18:0) (EC 4.1.1.65), encoded by asd.
- H2O + 1,2-dioctadecanoyl-sn-glycerol 3-phosphate -> 1,2-Diacyl-sn-glycerol (dioctadecanoyl, n-C18:0) + Phosphate in the cytosol. Phosphatidate phosphatase (n-C18:0), no gene assigned.
- 1,2-Diacyl-sn-glycerol (dioctadecanoyl, n-C18:0) + ATP -> ADP + H+ + 1,2-dioctadecanoyl-sn-glycerol 3-phosphate in the cytosol. Diacylglycerol kinase (n-C18:0), encoded by Cte04_RS18145.
- H+ + Cis-octadec-11-enoyl-[acyl-carrier protein] (n-C18:1) + Phosphate -> Acyl carrier protein + Octadecanoyl-phosphate (n-C18:1) in the cytosol. Acyl-(acyl carrier protein):phosphate acyltransferase (C18:1), encoded by plsX or (acpP and plsX).
- Glycerol 3-phosphate + Octadecanoyl-phosphate (n-C18:1) -> 1-octadec-11-enoyl-sn-glycerol 3-phosphate + H+ + Phosphate in the cytosol. Acyl-phosphate:glycerol-3-phosphate acyltransferase (C18:1), encoded by plsY.
- 1-octadec-11-enoyl-sn-glycerol 3-phosphate + Cis-octadec-11-enoyl-[acyl-carrier protein] (n-C18:1) -> Acyl carrier protein + 1,2-dioctadec-11-enoyl-sn-glycerol 3-phosphate in the cytosol. 1-octadec-7-enoyl-sn-glycerol 3-phosphate O-acyltransferase (n-C18:1) (EC 2.3.1.51), encoded by Cte04_RS09835 or Cte04_RS12015.
- CTP + H+ + 1,2-dioctadec-11-enoyl-sn-glycerol 3-phosphate -> CDP-1,2-dioctadec-11-enoylglycerol + Diphosphate in the cytosol. CDP-diacylglycerol synthetase (n-C18:1) (EC 2.7.7.41), encoded by Cte04_RS15770.
- CDP-1,2-dioctadec-11-enoylglycerol + Glycerol 3-phosphate -> CMP + H+ + Phosphatidylglycerophosphate (dioctadec-11-enoyl, n-C18:1) in the cytosol. Phosphatidylglycerol synthase (n-C18:1) (EC 2.7.8.5), encoded by pgsA.
- H2O + Phosphatidylglycerophosphate (dioctadec-11-enoyl, n-C18:1) -> Phosphatidylglycerol (dioctadec-11-enoyl, n-C18:1) + Phosphate in the cytosol. Phosphatidylglycerol phosphate phosphatase (n-C18:1) (EC 3.1.3.27), encoded by WP_066475545.1.
- CDP-1,2-dioctadec-11-enoylglycerol + L-Serine -> CMP + H+ + Phosphatidylserine (dioctadec-11-enoyl, n-C18:1) in the cytosol. Phosphatidylserine syntase (n-C18:1) (EC 2.7.8.8), encoded by pssA.
- H+ + Phosphatidylserine (dioctadec-11-enoyl, n-C18:1) -> CO2 + Phosphatidylethanolamine (dioctadec-11-enoyl, n-C18:1) in the cytosol. Phosphatidylserine decarboxylase (n-C18:1) (EC 4.1.1.65), encoded by asd.
- H2O + 1,2-dioctadec-11-enoyl-sn-glycerol 3-phosphate -> 1,2-Diacyl-sn-glycerol (dioctadec-11-enoyl, n-C18:1) + Phosphate in the cytosol. Phosphatidate phosphatase (n-C18:1), no gene assigned.
- 1,2-Diacyl-sn-glycerol (dioctadec-11-enoyl, n-C18:1) + ATP -> ADP + H+ + 1,2-dioctadec-11-enoyl-sn-glycerol 3-phosphate in the cytosol. Diacylglycerol kinase (n-C18:1), encoded by Cte04_RS18145.
- 1,2-Diacyl-sn-glycerol (dihexadecanoyl, n-C16:0) + ATP -> ADP + H+ + 1,2-dihexadecanoyl-sn-glycerol 3-phosphate in the cytosol. Diacylglycerol kinase (n-C16:0) (EC 2.7.1.107), encoded by Cte04_RS18145.
- 1,2-Diacyl-sn-glycerol (dihexadec-9-enoyl, n-C16:1) + ATP -> ADP + H+ + 1,2-dihexadec-9-enoyl-sn-glycerol 3-phosphate in the cytosol. Diacylglycerol kinase (n-C16:1), encoded by Cte04_RS18145.
- Sn-Glycero-3-phosphocholine + H2O -> Choline + Glycerol 3-phosphate + H+ in the cytosol. Glycerophosphodiester phosphodiesterase (Glycerophosphocholine) (EC 3.1.4.46), encoded by ugpQ.
- Glycerol 3-phosphate + Nicotinamide adenine dinucleotide <-> Dihydroxyacetone phosphate + H+ + Nicotinamide adenine dinucleotide - reduced in the cytosol. Glycerol-3-phosphate dehydrogenase (NAD) (EC 1.1.1.94), encoded by Cte04_RS12385 or Cte04_RS17740.
- Dihydroxyacetone phosphate + H+ + Nicotinamide adenine dinucleotide phosphate - reduced -> Glycerol 3-phosphate + Nicotinamide adenine dinucleotide phosphate in the cytosol. Glycerol-3-phosphate dehydrogenase (NADP) (EC 1.1.1.94), encoded by Cte04_RS12385.
- Glycerophosphoserine + H2O -> Glycerol 3-phosphate + H+ + L-Serine in the cytosol. Glycerophosphodiester phosphodiesterase (Glycerophosphoserine) (EC 3.1.4.46), encoded by ugpQ.
- Glycerophosphoglycerol + H2O -> Glycerol + Glycerol 3-phosphate + H+ in the cytosol. Glycerophosphodiester phosphodiesterase (Glycerophosphoglycerol) (EC 3.1.4.46), encoded by ugpQ.
- Sn-Glycero-3-phospho-1-inositol + H2O -> Glycerol 3-phosphate + H+ + Myo-Inositol in the cytosol. Glycerophosphodiester phosphodiesterase (Glycerophosphoinositol) (EC 3.1.4.44), encoded by ugpQ.
- 2-dodecanoyl-sn-glycerol 3-phosphate + H2O -> Dodecanoate (n-C12:0) + Glycerol 3-phosphate + 2 H+ in the cytosol. Lysophospholipase L2 (2-acylglycerophosphotidate, n-C12:0) (EC 3.1.1.5), no gene assigned.
- 2-Acyl-sn-glycero-3-phosphoethanolamine (n-C12:0) + ATP + Dodecanoate (n-C12:0) -> AMP + Phosphatidylethanolamine (didodecanoyl, n-C12:0) + Diphosphate in the cytosol. 2-acyl-glycerophospho-ethanolamine acyltransferase (n-C12:0), encoded by Cte04_RS15550.
- 2-Acyl-sn-glycero-3-phosphoglycerol (n-C12:0) + ATP + Dodecanoate (n-C12:0) -> AMP + Phosphatidylglycerol (didodecanoyl, n-C12:0) + Diphosphate in the cytosol. 2-acyl-glycerophospho-glycerol acyltransferase (n-C12:0), encoded by Cte04_RS15550.
- 2-tetradecanoyl-sn-glycerol 3-phosphate + H2O -> Glycerol 3-phosphate + 2 H+ + Tetradecanoate (n-C14:0) in the cytosol. Lysophospholipase L2 (2-acylglycerophosphotidate, n-C14:0) (EC 3.1.1.5), no gene assigned.
- 2-Acyl-sn-glycero-3-phosphoethanolamine (n-C14:0) + ATP + Tetradecanoate (n-C14:0) -> AMP + Phosphatidylethanolamine (ditetradecanoyl, n-C14:0) + Diphosphate in the cytosol. 2-acyl-glycerophospho-ethanolamine acyltransferase (n-C14:0), encoded by Cte04_RS15550.
- 2-Acyl-sn-glycero-3-phosphoglycerol (n-C14:0) + ATP + Tetradecanoate (n-C14:0) -> AMP + Phosphatidylglycerol (ditetradecanoyl, n-C14:0) + Diphosphate in the cytosol. 2-acyl-glycerophospho-glycerol acyltransferase (n-C14:0), encoded by Cte04_RS15550.
- 2-tetradec-7-enoyl-sn-glycerol 3-phosphate + H2O -> Glycerol 3-phosphate + 2 H+ + Tetradecenoate (n-C14:1) in the cytosol. Lysophospholipase L2 (2-acylglycerophosphotidate, n-C14:1) (EC 3.1.1.5), no gene assigned.
- 2-Acyl-sn-glycero-3-phosphoethanolamine (n-C14:1) + ATP + Tetradecenoate (n-C14:1) -> AMP + Phosphatidylethanolamine (ditetradec-7-enoyl, n-C14:1) + Diphosphate in the cytosol. 2-acyl-glycerophospho-ethanolamine acyltransferase (n-C14:1), encoded by Cte04_RS15550.
- 2-Acyl-sn-glycero-3-phosphoglycerol (n-C14:1) + ATP + Tetradecenoate (n-C14:1) -> AMP + Phosphatidylglycerol (ditetradec-7-enoyl, n-C14:1) + Diphosphate in the cytosol. 2-acyl-glycerophospho-glycerol acyltransferase (n-C14:1), encoded by Cte04_RS15550.
- 2-hexadecanoyl-sn-glycerol 3-phosphate + H2O -> Glycerol 3-phosphate + 2 H+ + Hexadecanoate (n-C16:0) in the cytosol. Lysophospholipase L2 (2-acylglycerophosphotidate, n-C16:0) (EC 3.1.1.5), no gene assigned.
- 2-Acyl-sn-glycero-3-phosphoethanolamine (n-C16:0) + ATP + Hexadecanoate (n-C16:0) -> AMP + Phosphatidylethanolamine (dihexadecanoyl, n-C16:0) + Diphosphate in the cytosol. 2-acyl-glycerophospho-ethanolamine acyltransferase (n-C16:0) (EC 2.3.1.40), encoded by Cte04_RS15550.
- 2-Acyl-sn-glycero-3-phosphoglycerol (n-C16:0) + ATP + Hexadecanoate (n-C16:0) -> AMP + Phosphatidylglycerol (dihexadecanoyl, n-C16:0) + Diphosphate in the cytosol. 2-acyl-glycerophospho-glycerol acyltransferase (n-C16:0), encoded by Cte04_RS15550.
- 2-hexadec-9-enoyl-sn-glycerol 3-phosphate + H2O -> Glycerol 3-phosphate + 2 H+ + Hexadecenoate (n-C16:1) in the cytosol. Lysophospholipase L2 (2-acylglycerophosphotidate, n-C16:1), no gene assigned.
- 2-Acyl-sn-glycero-3-phosphoethanolamine (n-C16:1) + ATP + Hexadecenoate (n-C16:1) -> AMP + Phosphatidylethanolamine (dihexadec-9enoyl, n-C16:1) + Diphosphate in the cytosol. 2-acyl-glycerophospho-ethanolamine acyltransferase (n-C16:1), encoded by Cte04_RS15550.
- 2-Acyl-sn-glycero-3-phosphoglycerol (n-C16:1) + ATP + Hexadecenoate (n-C16:1) -> AMP + Phosphatidylglycerol (dihexadec-9-enoyl, n-C16:1) + Diphosphate in the cytosol. 2-acyl-glycerophospho-glycerol acyltransferase (n-C16:1), encoded by Cte04_RS15550.
- 2-octadecanoyl-sn-glycerol 3-phosphate + H2O -> Glycerol 3-phosphate + 2 H+ + Octadecanoate (n-C18:0) in the cytosol. Lysophospholipase L2 (2-acylglycerophosphotidate, n-C18:0) (EC 3.1.1.5), no gene assigned.
- 2-Acyl-sn-glycero-3-phosphoethanolamine (n-C18:0) + ATP + Octadecanoate (n-C18:0) -> AMP + Phosphatidylethanolamine (dioctadecanoyl, n-C18:0) + Diphosphate in the cytosol. 2-acyl-glycerophospho-ethanolamine acyltransferase (n-C18:0) (EC 2.3.1.40), encoded by Cte04_RS15550.
- 2-Acyl-sn-glycero-3-phosphoglycerol (n-C18:0) + ATP + Octadecanoate (n-C18:0) -> AMP + Phosphatidylglycerol (dioctadecanoyl, n-C18:0) + Diphosphate in the cytosol. 2-acyl-glycerophospho-glycerol acyltransferase (n-C18:0), encoded by Cte04_RS15550.
- 2-octadec-11-enoyl-sn-glycerol 3-phosphate + H2O -> Glycerol 3-phosphate + 2 H+ + Octadecenoate (n-C18:1) in the cytosol. Lysophospholipase L2 (2-acylglycerophosphotidate, n-C18:1), no gene assigned.
- 2-Acyl-sn-glycero-3-phosphoethanolamine (n-C18:1) + ATP + Octadecenoate (n-C18:1) -> AMP + Phosphatidylethanolamine (dioctadec-11-enoyl, n-C18:1) + Diphosphate in the cytosol. 2-acyl-glycerophospho-ethanolamine acyltransferase (n-C18:1), encoded by Cte04_RS15550.
- 2-Acyl-sn-glycero-3-phosphoglycerol (n-C18:1) + ATP + Octadecenoate (n-C18:1) -> AMP + Phosphatidylglycerol (dioctadec-11-enoyl, n-C18:1) + Diphosphate in the cytosol. 2-acyl-glycerophospho-glycerol acyltransferase (n-C18:1), encoded by Cte04_RS15550.

Subsystem: Glycerophospholipid metabolism